Organism: Medicago truncatula
Source: MapMan bin assignment (PLAZA 5.0)

MAP-kinase (9):
Medtr8g100000, Medtr3g498735, Medtr4g117170, Medtr7g023250, Medtr3g086540, Medtr4g117120, Medtr5g084720, Medtr7g089540, Medtr8g089710

MapMan bin: Protein modification > phosphorylation > protein dual-specifity phosphatase families
Identifier: 18.4.27
Parent bin: Protein modification > phosphorylation
Child terms with annotated genes: Protein modification > phosphorylation > protein dual-specifity phosphatase families > MAP-kinase phosphatase (9)
